Primary bile acid biosynthesis - Pogoniulus pusillus (red-fronted tinkerbird)
KEGG pathway ppus00120
Organism: Pogoniulus pusillus (red-fronted tinkerbird) (Eukaryotes > Animals > Birds > other Telluraves)
Genes are placed on KEGG's reference pathway by orthology. The organism may not use every step.
Only part of this genome's gene assignments is listed here.
Class: Metabolism > Lipid metabolism

## beta-Oxidation, peroxisome, tri/dihydroxycholestanoyl-CoA => choloyl/chenodeoxycholoyl-CoA (module M00862, complete in this genome)
1. (25S)-3alpha,7alpha,12alpha-Trihydroxy-5beta-cholestan-26-oyl-CoA => (24E)-3alpha,7alpha,12alpha-Trihydroxy-5beta-cholest-24-enoyl-CoA. (25S)-3alpha,7alpha,12alpha-Trihydroxy-5beta-cholestan-26-oyl-CoA + Acceptor <=> (24E)-3alpha,7alpha,12alpha-Trihydroxy-5beta-cholest-24-enoyl-CoA + Reduced acceptor (R08735, EC 1.17.99.3). Catalysed by 3alpha,7alpha,12alpha-trihydroxy-5beta-cholestanoyl-CoA 24-hydroxylase: ACOX2 (135182626).
2. (24E)-3alpha,7alpha,12alpha-Trihydroxy-5beta-cholest-24-enoyl-CoA => (24R,25R)-3alpha,7alpha,12alpha,24-Tetrahydroxy-5beta-cholestanoyl-CoA. (24R,25R)-3alpha,7alpha,12alpha,24-Tetrahydroxy-5beta-cholestanoyl-CoA <=> (24E)-3alpha,7alpha,12alpha-Trihydroxy-5beta-cholest-24-enoyl-CoA + H2O (R04813, EC 4.2.1.107). Catalysed by (3R)-3-hydroxyacyl-CoA dehydrogenase / 3a,7a,12a-trihydroxy-5b-cholest-24-enoyl-CoA hydratase / enoyl-CoA hydratase 2: HSD17B4 (135173263).
3. (24R,25R)-3alpha,7alpha,12alpha,24-Tetrahydroxy-5beta-cholestanoyl-CoA => 3alpha,7alpha,12alpha-Trihydroxy-5beta-24-oxocholestanoyl-CoA. (24R,25R)-3alpha,7alpha,12alpha,24-Tetrahydroxy-5beta-cholestanoyl-CoA + NAD+ <=> 3alpha,7alpha,12alpha-Trihydroxy-5beta-24-oxocholestanoyl-CoA + NADH + H+ (R04812, EC 1.1.1.-). Catalysed by (3R)-3-hydroxyacyl-CoA dehydrogenase / 3a,7a,12a-trihydroxy-5b-cholest-24-enoyl-CoA hydratase / enoyl-CoA hydratase 2: HSD17B4.
4. 3alpha,7alpha,12alpha-Trihydroxy-5beta-24-oxocholestanoyl-CoA => Choloyl-CoA. Propanoyl-CoA + Choloyl-CoA <=> CoA + 3alpha,7alpha,12alpha-Trihydroxy-5beta-24-oxocholestanoyl-CoA (R03719, EC 2.3.1.176). Catalysed by sterol carrier protein 2: SCP2 (135177443).
5. New starting compound: (25S)-3alpha,7alpha-Dihydroxy-5beta-cholestanoyl-CoA => (24E)-3alpha,7alpha-Dihydroxy-5beta-cholest-24-enoyl-CoA. (25S)-3alpha,7alpha-Dihydroxy-5beta-cholestanoyl-CoA + Acceptor <=> (24E)-3alpha,7alpha-Dihydroxy-5beta-cholest-24-enoyl-CoA + Reduced acceptor (R08740, EC 1.17.99.3). Catalysed by 3alpha,7alpha,12alpha-trihydroxy-5beta-cholestanoyl-CoA 24-hydroxylase: ACOX2.
6. (24E)-3alpha,7alpha-Dihydroxy-5beta-cholest-24-enoyl-CoA => (24R,25R)-3alpha,7alpha,24-Trihydroxy-5beta-cholestanoyl-CoA. (24E)-3alpha,7alpha-Dihydroxy-5beta-cholest-24-enoyl-CoA + H2O <=> (24R,25R)-3alpha,7alpha,24-Trihydroxy-5beta-cholestanoyl-CoA (R04809, EC 4.2.1.107). Catalysed by (3R)-3-hydroxyacyl-CoA dehydrogenase / 3a,7a,12a-trihydroxy-5b-cholest-24-enoyl-CoA hydratase / enoyl-CoA hydratase 2: HSD17B4.
7. (24R,25R)-3alpha,7alpha,24-Trihydroxy-5beta-cholestanoyl-CoA => 3alpha,7alpha-Dihydroxy-5beta-24-oxocholestanoyl-CoA. (24R,25R)-3alpha,7alpha,24-Trihydroxy-5beta-cholestanoyl-CoA + NAD+ <=> 3alpha,7alpha-Dihydroxy-5beta-24-oxocholestanoyl-CoA + NADH + H+ (R04810, EC 1.1.1.-). Catalysed by (3R)-3-hydroxyacyl-CoA dehydrogenase / 3a,7a,12a-trihydroxy-5b-cholest-24-enoyl-CoA hydratase / enoyl-CoA hydratase 2: HSD17B4.
8. 3alpha,7alpha-Dihydroxy-5beta-24-oxocholestanoyl-CoA => Chenodeoxycholoyl-CoA. Propanoyl-CoA + Chenodeoxycholoyl-CoA <=> CoA + 3alpha,7alpha-Dihydroxy-5beta-24-oxocholestanoyl-CoA (R04811, EC 2.3.1.176). Catalysed by sterol carrier protein 2: SCP2.

## Bile acid biosynthesis, cholesterol => cholate/chenodeoxycholate (module M00104, partly present)
1. Cholesterol => 7alpha-Hydroxycholesterol. Cholesterol + Oxygen + [Reduced NADPH---hemoprotein reductase] <=> 7alpha-Hydroxycholesterol + [Oxidized NADPH---hemoprotein reductase] + H2O (R01463, EC 1.14.14.23). Catalysed by cholesterol 7alpha-monooxygenase: 135189766.
2. 7alpha-Hydroxycholesterol => 7alpha-Hydroxycholest-4-en-3-one. 7alpha-Hydroxycholesterol + NAD+ <=> 7alpha-Hydroxycholest-4-en-3-one + NADH + H+ (R04263, EC 1.1.1.181). Catalysed by cholest-5-ene-3beta,7alpha-diol 3beta-dehydrogenase: HSD3B7 (135187743).
3. 7alpha-Hydroxycholest-4-en-3-one => 4-Cholesten-7alpha,12alpha-diol-3-one. 7alpha-Hydroxycholest-4-en-3-one + [Reduced NADPH---hemoprotein reductase] + Oxygen <=> 4-Cholesten-7alpha,12alpha-diol-3-one + [Oxidized NADPH---hemoprotein reductase] + H2O (R04826, EC 1.14.14.139). Catalysed by sterol 12-alpha-hydroxylase: 135185795.
4. 4-Cholesten-7alpha,12alpha-diol-3-one => 7alpha,12alpha-Dihydroxy-5beta-cholestan-3-one. 7alpha,12alpha-Dihydroxy-5beta-cholestan-3-one + NADP+ <=> 4-Cholesten-7alpha,12alpha-diol-3-one + NADPH + H+ (R04823, EC 1.3.1.3). Catalysed by 3-oxo-5-beta-steroid 4-dehydrogenase: AKR1D1 (135181945).
5. 7alpha,12alpha-Dihydroxy-5beta-cholestan-3-one => 3alpha,7alpha,12alpha-Trihydroxy-5beta-cholestane. Reaction R04824 or R04825.
6. 3alpha,7alpha,12alpha-Trihydroxy-5beta-cholestane => 3alpha,7alpha,12alpha,26-Tetrahydroxy-5beta-cholestane. 3alpha,7alpha,12alpha-Trihydroxy-5beta-cholestane + Oxygen + 2 H+ + 2 Reduced adrenal ferredoxin <=> 3alpha,7alpha,12alpha,26-Tetrahydroxy-5beta-cholestane + H2O + 2 Oxidized adrenal ferredoxin (R04807, EC 1.14.15.15). Catalysed by cholestanetriol 26-monooxygenase: 135186882.
7. 3alpha,7alpha,12alpha,26-Tetrahydroxy-5beta-cholestane <=> 3alpha,7alpha,12alpha-Trihydroxy-5beta-cholestan-26-al (R08759, EC 1.14.15.15). Catalysed by cholestanetriol 26-monooxygenase: 135186882.
8. 3alpha,7alpha,12alpha-Trihydroxy-5beta-cholestan-26-al => 3alpha,7alpha,12alpha-Trihydroxy-5beta-cholestanoate. 3alpha,7alpha,12alpha-Trihydroxy-5beta-cholestan-26-al + Oxygen + 2 H+ + 2 Reduced adrenal ferredoxin <=> 3alpha,7alpha,12alpha-Trihydroxy-5beta-cholestanoate + H2O + 2 Oxidized adrenal ferredoxin (R08761, EC 1.14.15.15). Catalysed by cholestanetriol 26-monooxygenase: 135186882.
9. 3alpha,7alpha,12alpha-Trihydroxy-5beta-cholestanoate => (25R)-3alpha,7alpha,12alpha-Trihydroxy-5beta-cholestan-26-oyl-CoA. Reaction R08733.
10. (25R)-3alpha,7alpha,12alpha-Trihydroxy-5beta-cholestan-26-oyl-CoA <=> (25S)-3alpha,7alpha,12alpha-Trihydroxy-5beta-cholestan-26-oyl-CoA (R08734, EC 5.1.99.4). Catalysed by alpha-methylacyl-CoA racemase: AMACR (135193090).
11. (25S)-3alpha,7alpha,12alpha-Trihydroxy-5beta-cholestan-26-oyl-CoA => (24E)-3alpha,7alpha,12alpha-Trihydroxy-5beta-cholest-24-enoyl-CoA. Reaction R08735 (ACOX2), as in step 1 of module M00862.
12. (24E)-3alpha,7alpha,12alpha-Trihydroxy-5beta-cholest-24-enoyl-CoA => (24R,25R)-3alpha,7alpha,12alpha,24-Tetrahydroxy-5beta-cholestanoyl-CoA. Reaction R04813 (HSD17B4), as in step 2 of module M00862.
13. (24R,25R)-3alpha,7alpha,12alpha,24-Tetrahydroxy-5beta-cholestanoyl-CoA => 3alpha,7alpha,12alpha-Trihydroxy-5beta-24-oxocholestanoyl-CoA. Reaction R04812 (HSD17B4), as in step 3 of module M00862.
14. 3alpha,7alpha,12alpha-Trihydroxy-5beta-24-oxocholestanoyl-CoA => Choloyl-CoA. Reaction R03719 (SCP2), as in step 4 of module M00862.
15. Choloyl-CoA => Cholic acid. Choloyl-CoA + H2O <=> Cholic acid + CoA (R07296, EC 3.1.2.27). Catalysed by bile acid-CoA:amino acid N-acyltransferase: 135186006; acyl-CoA thioesterase 8: ACOT8 (135188143).
16. From the product of step 2: 7alpha-Hydroxycholest-4-en-3-one => 7alpha-Hydroxy-5beta-cholestan-3-one. 7alpha-Hydroxy-5beta-cholestan-3-one + NADP+ <=> 7alpha-Hydroxycholest-4-en-3-one + NADPH + H+ (R04817, EC 1.3.1.3). Catalysed by 3-oxo-5-beta-steroid 4-dehydrogenase: AKR1D1.
17. 7alpha-Hydroxy-5beta-cholestan-3-one => 3alpha,7alpha-Dihydroxy-5beta-cholestane. Reaction R04818 or R04819.
18. 3alpha,7alpha-Dihydroxy-5beta-cholestane => 3alpha,7alpha,26-Trihydroxy-5beta-cholestane. 3alpha,7alpha-Dihydroxy-5beta-cholestane + Oxygen + 2 H+ + 2 Reduced adrenal ferredoxin <=> 3alpha,7alpha,26-Trihydroxy-5beta-cholestane + H2O + 2 Oxidized adrenal ferredoxin (R04806, EC 1.14.15.15). Catalysed by cholestanetriol 26-monooxygenase: 135186882.
19. 3alpha,7alpha,26-Trihydroxy-5beta-cholestane <=> 3alpha,7alpha-Dihydroxy-5beta-cholestan-26-al (R08758, EC 1.14.15.15). Catalysed by cholestanetriol 26-monooxygenase: 135186882.
20. 3alpha,7alpha-Dihydroxy-5beta-cholestan-26-al => 3alpha,7alpha-Dihydroxy-5beta-cholestanate. 3alpha,7alpha-Dihydroxy-5beta-cholestan-26-al + Oxygen + 2 H+ + 2 Reduced adrenal ferredoxin <=> 3alpha,7alpha-Dihydroxy-5beta-cholestanate + H2O + 2 Oxidized adrenal ferredoxin (R08760, EC 1.14.15.15). Catalysed by cholestanetriol 26-monooxygenase: 135186882.
21. 3alpha,7alpha-Dihydroxy-5beta-cholestanate => (25R)-3alpha,7alpha-Dihydroxy-5beta-cholestanoyl-CoA. Reaction R08738.
22. (25R)-3alpha,7alpha-Dihydroxy-5beta-cholestanoyl-CoA <=> (25S)-3alpha,7alpha-Dihydroxy-5beta-cholestanoyl-CoA (R08739, EC 5.1.99.4). Catalysed by alpha-methylacyl-CoA racemase: AMACR.
23. (25S)-3alpha,7alpha-Dihydroxy-5beta-cholestanoyl-CoA => (24E)-3alpha,7alpha-Dihydroxy-5beta-cholest-24-enoyl-CoA. Reaction R08740 (ACOX2), as in step 5 of module M00862.
24. (24E)-3alpha,7alpha-Dihydroxy-5beta-cholest-24-enoyl-CoA => (24R,25R)-3alpha,7alpha,24-Trihydroxy-5beta-cholestanoyl-CoA. Reaction R04809 (HSD17B4), as in step 6 of module M00862.
25. (24R,25R)-3alpha,7alpha,24-Trihydroxy-5beta-cholestanoyl-CoA => 3alpha,7alpha-Dihydroxy-5beta-24-oxocholestanoyl-CoA. Reaction R04810 (HSD17B4), as in step 7 of module M00862.
26. 3alpha,7alpha-Dihydroxy-5beta-24-oxocholestanoyl-CoA => Chenodeoxycholoyl-CoA. Reaction R04811 (SCP2), as in step 8 of module M00862.
27. Chenodeoxycholoyl-CoA => Chenodeoxycholate. Chenodeoxycholate + CoA <=> Chenodeoxycholoyl-CoA + H2O (R03974, EC 3.1.2.27). Catalysed by bile acid-CoA:amino acid N-acyltransferase: 135186006; acyl-CoA thioesterase 8: ACOT8.

## Conjugated bile acid biosynthesis, cholate => taurocholate/glycocholate (module M00106, partly present)
1. Cholic acid => Choloyl-CoA. Reaction R02794.
2. Choloyl-CoA => Taurocholate. Choloyl-CoA + Taurine <=> CoA + Taurocholate (R03720, EC 2.3.1.65). Catalysed by bile acid-CoA:amino acid N-acyltransferase: 135186006.
3. From the product of step 1: Choloyl-CoA => Glycocholate. Choloyl-CoA + Glycine <=> CoA + Glycocholate (R03718, EC 2.3.1.65). Catalysed by bile acid-CoA:amino acid N-acyltransferase: 135186006.

## Further reactions
* Cholesterol => Cerebrosterol. Cholesterol + [Reduced NADPH---hemoprotein reductase] + Oxygen <=> Cerebrosterol + [Oxidized NADPH---hemoprotein reductase] + H2O (R07207, EC 1.14.14.25). Catalysed by cholesterol 24-hydroxylase: 135192769.
* Cerebrosterol => (24S)-Cholest-5-ene-3beta,7alpha,24-triol. Cerebrosterol + [Reduced NADPH---hemoprotein reductase] + Oxygen <=> (24S)-Cholest-5-ene-3beta,7alpha,24-triol + [Oxidized NADPH---hemoprotein reductase] + H2O (R07208, EC 1.14.14.26). Catalysed by 24-hydroxycholesterol 7alpha-hydroxylase: 135176632.
* (24S)-Cholest-5-ene-3beta,7alpha,24-triol => 7alpha,24-Dihydroxy-4-cholesten-3-one. (24S)-Cholest-5-ene-3beta,7alpha,24-triol + NAD+ <=> 7alpha,24-Dihydroxy-4-cholesten-3-one + NADH + H+ (R08721, EC 1.1.1.181). Catalysed by cholest-5-ene-3beta,7alpha-diol 3beta-dehydrogenase: HSD3B7.
* Cholesterol => 25-Hydroxycholesterol. Cholesterol + Reduced acceptor + Oxygen <=> 25-Hydroxycholesterol + Acceptor + H2O (R07218, EC 1.14.99.38). Catalysed by cholesterol 25-hydroxylase: CH25H (135176487).
* 25-Hydroxycholesterol => Cholest-5-ene-3beta,7alpha,25-triol. 25-Hydroxycholesterol + [Reduced NADPH---hemoprotein reductase] + Oxygen <=> Cholest-5-ene-3beta,7alpha,25-triol + [Oxidized NADPH---hemoprotein reductase] + H2O (R07209, EC 1.14.14.29). Catalysed by 25/26-hydroxycholesterol 7alpha-hydroxylase: 135189795.
* Cholest-5-ene-3beta,7alpha,25-triol => 7alpha,25-Dihydroxy-4-cholesten-3-one. Cholest-5-ene-3beta,7alpha,25-triol + NAD+ <=> 7alpha,25-Dihydroxy-4-cholesten-3-one + NADH + H+ (R08723, EC 1.1.1.181). Catalysed by cholest-5-ene-3beta,7alpha-diol 3beta-dehydrogenase: HSD3B7.
* Cholesterol => Cholest-5-ene-3beta,26-diol. Cholesterol + Oxygen + 2 H+ + 2 Reduced adrenal ferredoxin <=> Cholest-5-ene-3beta,26-diol + H2O + 2 Oxidized adrenal ferredoxin (R08505, EC 1.14.15.15). Catalysed by cholestanetriol 26-monooxygenase: 135186882.
* Cholest-5-ene-3beta,26-diol => 7alpha,27-Dihydroxycholesterol. Cholest-5-ene-3beta,26-diol + [Reduced NADPH---hemoprotein reductase] + Oxygen <=> 7alpha,27-Dihydroxycholesterol + [Oxidized NADPH---hemoprotein reductase] + H2O (R07372, EC 1.14.14.23, 1.14.14.29). Catalysed by cholesterol 7alpha-monooxygenase: 135189766; 25/26-hydroxycholesterol 7alpha-hydroxylase: 135189795.
* 7alpha,27-Dihydroxycholesterol => 7alpha,26-Dihydroxy-4-cholesten-3-one. 7alpha,27-Dihydroxycholesterol + NAD+ <=> 7alpha,26-Dihydroxy-4-cholesten-3-one + NADH + H+ (R08724, EC 1.1.1.181). Catalysed by cholest-5-ene-3beta,7alpha-diol 3beta-dehydrogenase: HSD3B7.
* 3beta-Hydroxy-5-cholestenoate => 3beta,7alpha-Dihydroxy-5-cholestenoate. 3beta-Hydroxy-5-cholestenoate + Oxygen + NADPH + H+ <=> 3beta,7alpha-Dihydroxy-5-cholestenoate + NADP+ + H2O (R08727, EC 1.14.14.29). Catalysed by 25/26-hydroxycholesterol 7alpha-hydroxylase: 135189795.
* 3beta,7alpha-Dihydroxy-5-cholestenoate => 7alpha-Hydroxy-3-oxo-4-cholestenoate. 3beta,7alpha-Dihydroxy-5-cholestenoate + NAD+ <=> 7alpha-Hydroxy-3-oxo-4-cholestenoate + NADH + H+ (R08728, EC 1.1.1.181). Catalysed by cholest-5-ene-3beta,7alpha-diol 3beta-dehydrogenase: HSD3B7.
* 3alpha,7alpha-Dihydroxy-5beta-cholestane => 3alpha,7alpha,12alpha-Trihydroxy-5beta-cholestane. 3alpha,7alpha-Dihydroxy-5beta-cholestane + [Reduced NADPH---hemoprotein reductase] + Oxygen <=> 3alpha,7alpha,12alpha-Trihydroxy-5beta-cholestane + [Oxidized NADPH---hemoprotein reductase] + H2O (R07204, EC 1.14.14.139). Catalysed by sterol 12-alpha-hydroxylase: 135185795.
* Glycine + Chenodeoxycholoyl-CoA => Glycochenodeoxycholate. Chenodeoxycholoyl-CoA + Glycine <=> Glycochenodeoxycholate + CoA (R08744, EC 2.3.1.65). Catalysed by bile acid-CoA:amino acid N-acyltransferase: 135186006.
* Taurine + Chenodeoxycholoyl-CoA => Taurochenodeoxycholate. Chenodeoxycholoyl-CoA + Taurine <=> Taurochenodeoxycholate + CoA (R08745, EC 2.3.1.65). Catalysed by bile acid-CoA:amino acid N-acyltransferase: 135186006.

## Modules complete in this genome
* beta-Oxidation, peroxisome, tri/dihydroxycholestanoyl-CoA => choloyl/chenodeoxycholoyl-CoA (M00862)
